Reactions with no subsystem in Andreesenella acetica (part 1 of 2)
Subsystem of KBase model GCF_001042715.1, a genome-scale metabolic model of Andreesenella acetica. It holds 216 reactions and 182 genes.

1. citrate hydroxymutase (rxn00973_c0), EC 4.2.1.3
   Citrate <-> Isocitrate  (cytosol)
   Genes: CACET_RS02630
   KEGG R01324

2. (S,S)-Butane-2,3-diol:NAD+ oxidoreductase (rxn02632_c0)
   NAD + (S,S)-2,3-Butanediol <-> NADH + H+ + (S)-Acetoin  (cytosol)
   Genes: CACET_RS02430

3. [Acyl-carrier-protein] acetyltransferase (rxn05457_c0)
   CoA + Myristoyl-ACP <-> Myristoyl-CoA + ACP  (cytosol)
   Genes: CACET_RS10090

4. myristoyl-glycerol-3-phosphate O-acyltransferase (rxn10203_c0), EC 2.3.1.15
   Glycerol-3-phosphate + Myristoyl-CoA -> CoA + 1-tetradecanoyl-sn-glycerol 3-phosphate  (cytosol)
   Genes: CACET_RS10545

5. myristoyl-1-acylglycerol-3-phosphate O-acyltransferase (rxn10212_c0), EC 2.3.1.51
   H+ + Myristoyl-CoA + 1-tetradecanoyl-sn-glycerol 3-phosphate -> CoA + 1,2-ditetradecanoyl-sn-glycerol 3-phosphate  (cytosol)
   Genes: CACET_RS04420 and CACET_RS11210

6. stearyl-ACP:[acyl-carrier-protein] transferase (rxn05459_c0), EC 2.3.1.3
   CoA + H+ + Octodecanoyl-ACP <-> strcoa + ACP  (cytosol)
   Genes: CACET_RS10090

7. stearoyl-1-acylglycerol-3-phosphate O-acyltransferase (rxn10213_c0), EC 2.3.1.51
   H+ + strcoa + 1-octadecanoyl-sn-glycerol 3-phosphate -> CoA + 1,2-dioctadecanoyl-sn-glycerol 3-phosphate  (cytosol)
   Genes: CACET_RS04420 and CACET_RS11210

8. 13-methyl-tetra-decanoyl-ACP:[acyl-carrier-protein] transferase (rxn05453_c0), EC 2.3.1.0
   CoA + 2 H+ + 13-methyl-tetra-decanoyl-ACP <-> fa3coa + ACP  (cytosol)
   Genes: CACET_RS10090

9. isopentadecanoyl-glycerol-3-phosphate O-acyltransferase (rxn10208_c0), EC 2.3.1.15
   Glycerol-3-phosphate + fa3coa -> CoA + 1-isopentadecanoyl-sn-glycerol 3-phosphate  (cytosol)
   Genes: CACET_RS10545

10. isopentadecanoyl-1-acylglycerol-3-phosphate O-acyltransferase (rxn10217_c0), EC 2.3.1.51
   fa3coa + 1-isopentadecanoyl-sn-glycerol 3-phosphate -> CoA + H+ + 1,2-diisopentadecanoyl-sn-glycerol 3-phosphate  (cytosol)
   Genes: CACET_RS04420 and CACET_RS11210

11. isopentadecanoyl-Diacylglycerol kinase (rxn10256_c0), EC 2.7.1.107
   ATP + 1,2-Diisopentadecanoyl-sn-glycerol <-> ADP + 1,2-diisopentadecanoyl-sn-glycerol 3-phosphate  (cytosol)
   Genes: CACET_RS11450

12. isopentadecanoyl-phosphatidate cytidylyltransferase (rxn10223_c0), EC 2.7.7.41
   CTP + 1,2-diisopentadecanoyl-sn-glycerol 3-phosphate <-> PPi + H+ + CDP-1,2-diisopentadecanoylglycerol  (cytosol)
   Genes: CACET_RS09745

13. isopentadecanoyl-CDPdiacylglycerol:sn-glycerol-3-phosphate 3-phosphatidyltransferase (rxn10262_c0), EC 2.7.8.5
   Glycerol-3-phosphate + CDP-1,2-diisopentadecanoylglycerol <-> CMP + Diisopentadecanoylphosphatidylglycerophosphate  (cytosol)
   Genes: CACET_RS09615

14. isopentadecanoyl-CDPdiacylglycerol-serine O-phosphatidyltransferase (rxn10229_c0), EC 2.7.8.8
   L-Serine + CDP-1,2-diisopentadecanoylglycerol -> CMP + 2 H+ + Diisopentadecanoylphosphatidylserine  (cytosol)
   Genes: CACET_RS13690

15. isopentadecanoyl-phosphatidylserine decarboxylase (rxn10235_c0), EC 4.1.1.65
   2 H+ + Diisopentadecanoylphosphatidylserine <-> CO2 + Diisopentadecanoylphosphatidylethanolamine  (cytosol)
   Genes: CACET_RS16285

16. 2-methylbutanoyl-CoA:[acyl-carrier-protein] transferase (rxn05358_c0), EC 2.3.1.0
   2-Methylbutyryl-CoA + ACP <-> CoA + H+ + 2-methylbutyryl-ACP  (cytosol)
   Genes: CACET_RS10090

17. 4-methyl-3-oxo-hexanoyl-ACP:malonyl-[acyl-carrier-protein] C-acyltransferase (decarboxylating) (rxn05359_c0), EC 2.3.1.0
   Malonyl-acyl-carrierprotein- + 2-methylbutyryl-ACP -> CO2 + ACP + 4-methyl-3-oxo-hexanoyl-ACP  (cytosol)
   Genes: CACET_RS10075 and CACET_RS10100

18. 2-methylpropionyl-CoA:[acyl-carrier-protein] transferase (rxn05408_c0), EC 2.3.1.0
   Isobutyryl-CoA + ACP <-> CoA + H+ + isobutyryl-ACP  (cytosol)
   Genes: CACET_RS10090

19. 2-methylpropionyl-ACP:malonyl-[acyl-carrier-protein] C-acyltransferase (decarboxylating) (rxn05409_c0), EC 2.3.1.0
   Malonyl-acyl-carrierprotein- + isobutyryl-ACP -> CO2 + ACP + 4-methyl-3-oxo-pentanoyl-ACP  (cytosol)
   Genes: CACET_RS10075 and CACET_RS10100

20. 14-methyl-hexa-decanoyl-ACP:[acyl-carrier-protein] transferase (rxn05452_c0), EC 2.3.1.0
   CoA + 2 H+ + 14-methyl-hexa-decanoyl-ACP <-> fa12coa + ACP  (cytosol)
   Genes: CACET_RS10090

21. anteisoheptadecanoyl-1-acylglycerol-3-phosphate O-acyltransferase (rxn10215_c0), EC 2.3.1.51
   fa12coa + 1-anteisoheptadecanoyl-sn-glycerol 3-phosphate -> CoA + H+ + 1,2-dianteisoheptadecanoyl-sn-glycerol 3-phosphate  (cytosol)
   Genes: CACET_RS04420 and CACET_RS11210

22. anteisoheptadecanoyl-Diacylglycerol kinase (rxn10254_c0), EC 2.7.1.107
   ATP + 1,2-Dianteisoheptadecanoyl-sn-glycerol <-> ADP + 1,2-dianteisoheptadecanoyl-sn-glycerol 3-phosphate  (cytosol)
   Genes: CACET_RS11450

23. anteisoheptadecanoyl-phosphatidate cytidylyltransferase (rxn10221_c0), EC 2.7.7.41
   CTP + 1,2-dianteisoheptadecanoyl-sn-glycerol 3-phosphate <-> PPi + H+ + CDP-1,2-dianteisoheptadecanoylglycerol  (cytosol)
   Genes: CACET_RS09745

24. anteisoheptadecanoyl-CDPdiacylglycerol-serine O-phosphatidyltransferase (rxn10227_c0), EC 2.7.8.8
   L-Serine + CDP-1,2-dianteisoheptadecanoylglycerol -> CMP + 2 H+ + Dianteisoheptadecanoylphosphatidylserine  (cytosol)
   Genes: CACET_RS13690

25. anteisoheptadecanoyl-phosphatidylserine decarboxylase (rxn10233_c0), EC 4.1.1.65
   2 H+ + Dianteisoheptadecanoylphosphatidylserine <-> CO2 + Dianteisoheptadecanoylphosphatidylethanolamine  (cytosol)
   Genes: CACET_RS16285

26. GramPositiveBiomass auto biomass (bio1_biomass)
   41.2914 ATP + 0.00793966 NAD + 0.00793966 NADP + 0.00793966 CoA + 0.00793966 FAD + 0.00793966 Pyridoxal phosphate + 0.00793966 S-Adenosyl-L-methionine + 0.261005 L-Glutamate + 0.00793966 Heme + 0.00793966 Mn2+ + 0.409331 Glycine + 0.00793966 Zn2+ + 0.267561 L-Alanine + 0.0424026 GTP + 0.323695 L-Lysine + 0.148326 L-Aspartate + 0.00793966 GSH + 0.00793966 Sulfate + 0.193398 L-Arginine + 0.0261242 CTP + 0.261005 L-Glutamine + 0.216753 L-Serine + 0.00793966 TPP + 0.00793966 Cu2+ + 0.113498 L-Methionine + 0.0282247 UTP + 0.00793966 Ca2+ + 0.0544956 L-Tryptophan + 0.176189 L-Phenylalanine + 41.257 H+ + 0.11104 L-Tyrosine + 0.056954 L-Cysteine + 0.00793966 Tetrahydrofolate + 0.00793966 Cl- + 0.34746 L-Leucine + 0.0173897 dATP + 0.00793966 Putrescine + 0.0819482 L-Histidine + 0.161028 L-Proline + 0.148326 L-Asparagine + 0.00793966 Co2+ + 0.307716 L-Valine + 0.186842 L-Threonine + 0.00793966 Calomide + 0.00793966 10-Formyltetrahydrofolate + 0.00793966 K+ + 0.00793966 Riboflavin + 0.00948775 dGTP + 0.00793966 Mg + 0.00793966 Spermidine + 0.270429 L-Isoleucine + 0.00793966 5-Methyltetrahydrofolate + 0.00948775 dCTP + 0.0173897 TTP + 0.00793966 Siroheme + 0.00180606 Bactoprenyl diphosphate + 0.00793966 Fe2+ + 0.00793966 fe3 + 0.00180606 tcam + 0.00793966 ACP + 0.00793966 2-Demethylmenaquinone 8 + 0.00793966 Menaquinone 8 + 0.00858713 phosphatidylethanolamine dioctadecanoyl + 0.00858713 Phosphatidylglycerol dioctadecanoyl + 0.00793966 Ubiquinone-8 + 0.00180606 Peptidoglycan polymer (n subunits) + 0.00180606 glycerol teichoic acid (n=45), linked, unsubstituted + 0.00180606 glycerol teichoic acid (n=45), linked, D-ala substituted + 0.00180606 glycerol teichoic acid (n=45), linked, glucose substituted + 0.00858713 Diisoheptadecanoylphosphatidylethanolamine + 0.00858713 Dianteisoheptadecanoylphosphatidylethanolamine + 0.00858713 Diisoheptadecanoylphosphatidylglycerol + 0.00858713 Dianteisoheptadecanoylphosphatidylglycerol + 0.00180606 Stearoyllipoteichoic acid (n=24), linked, unsubstituted + 0.00180606 Isoheptadecanoyllipoteichoic acid (n=24), linked, unsubstituted + 0.00180606 Anteisoheptadecanoyllipoteichoic acid (n=24), linked, unsubstituted + 0.00180606 Stearoyllipoteichoic acid (n=24), linked, glucose substituted + 0.00180606 Isoheptadecanoyllipoteichoic acid (n=24), linked, glucose substituted + 0.00180606 Anteisoheptadecanoyllipoteichoic acid (n=24), linked, glucose substituted + 0.00180606 Stearoyllipoteichoic acid (n=24), linked, N-acetyl-D-glucosamine + 0.00180606 Isoheptadecanoyllipoteichoic acid (n=24), linked, N-acetyl-D-glucosamine + 0.00180606 Anteisoheptadecanoyllipoteichoic acid (n=24), linked, N-acetyl-D-glucosamine + 0.00180606 Stearoyllipoteichoic acid (n=24), linked, D-alanine substituted + 0.00180606 Isoheptadecanoyllipoteichoic acid (n=24), linked, D-alanine substituted + 0.00180606 Anteisoheptadecanoyllipoteichoic acid (n=24), linked, D-alanine substituted + 0.00858713 Stearoylcardiolipin (B. subtilis) + 0.00858713 Isoheptadecanoylcardiolipin (B. subtilis) + 0.00858713 Anteisoheptadecanoylcardiolipin (B. subtilis) + Protein biosynthesis + DNA replication + RNA transcription -> 45.354 H2O + 41.257 ADP + 41.2491 Phosphate + 0.184901 PPi + 0.00793966 Dimethylbenzimidazole + 0.00793966 Cobinamide + Biomass + 0.00793966 apo-ACP + 0.00722423 Peptidoglycan polymer (n-1 subunits)  (cytosol)

27. Teichoic acid (glucose substituted) export (rxn10195_c0), EC 3.6.3.40
   Prenol-45n teichoic acid-glucose substituted + Peptidoglycan polymer (n-1 subunits) <-> H+ + Undecaprenylphosphate + glycerol teichoic acid (n=45), linked, glucose substituted  (cytosol)
   Genes: CACET_RS15095

28. Teichoic acid (unsubstituted) export (rxn10194_c0), EC 3.6.3.40
   Prenol-45n teichoic acid + Peptidoglycan polymer (n-1 subunits) <-> H+ + Undecaprenylphosphate + glycerol teichoic acid (n=45), linked, unsubstituted  (cytosol)
   Genes: CACET_RS15095

29. Teichoic acid (D-alanine substituted) export (rxn10196_c0), EC 3.6.3.40
   Prenol-45n teichoic acid-alanine substituted + Peptidoglycan polymer (n-1 subunits) <-> H+ + Undecaprenylphosphate + glycerol teichoic acid (n=45), linked, D-ala substituted  (cytosol)
   Genes: CACET_RS15095

30. Peptidoglycan subunit synthesis (rxn10199_c0)
   Undecaprenyl-diphospho-N-acetylmuramoyl--N-acetylglucosamine-L-ala-D-glu-meso-2-6-diaminopimeloyl-D-ala-D-ala + Peptidoglycan polymer (n-1 subunits) <-> Bactoprenyl diphosphate + Peptidoglycan polymer (n subunits)  (cytosol)
   Genes: CACET_RS07425

31. anteisoheptadecanoyl-CDPdiacylglycerol:sn-glycerol-3-phosphate 3-phosphatidyltransferase (rxn10260_c0), EC 2.7.8.5
   Glycerol-3-phosphate + CDP-1,2-dianteisoheptadecanoylglycerol <-> CMP + Dianteisoheptadecanoylphosphatidylglycerophosphate  (cytosol)
   Genes: CACET_RS09615

32. anteisoheptadecanoyl-Phosphatidylglycerophosphate phosphohydrolase (rxn10266_c0), EC 3.1.3.27
   H2O + Dianteisoheptadecanoylphosphatidylglycerophosphate -> Phosphate + H+ + Dianteisoheptadecanoylphosphatidylglycerol  (cytosol)

33. anteisoheptadecanoyl-cardiolipin synthase (rxn10338_c0)
   2 Dianteisoheptadecanoylphosphatidylglycerol <-> Glycerol + Anteisoheptadecanoylcardiolipin (B. subtilis)  (cytosol)
   Genes: CACET_RS12940 and CACET_RS18295 and CACET_RS02875

34. stearoyl-cardiolipin synthase (rxn10336_c0)
   2 Phosphatidylglycerol dioctadecanoyl <-> Glycerol + Stearoylcardiolipin (B. subtilis)  (cytosol)
   Genes: CACET_RS12940 and CACET_RS18295 and CACET_RS02875

35. isoheptadecanoyl-cardiolipin synthase (rxn10337_c0)
   2 Diisoheptadecanoylphosphatidylglycerol <-> Glycerol + Isoheptadecanoylcardiolipin (B. subtilis)  (cytosol)
   Genes: CACET_RS12940 and CACET_RS18295 and CACET_RS02875

36. myristoyl-cardiolipin synthase (rxn10335_c0)
   2 Phosphatidylglycerol ditetradecanoyl <-> Glycerol + Myristoylcardiolipin (B. subtilis)  (cytosol)
   Genes: CACET_RS12940 and CACET_RS18295 and CACET_RS02875

37. isohexadecanoyl-cardiolipin synthase (rxn10342_c0)
   2 Diisohexadecanoylphosphatidylglycerol <-> Glycerol + Isohexadecanoylcardiolipin (B. subtilis)  (cytosol)
   Genes: CACET_RS12940 and CACET_RS18295 and CACET_RS02875

38. isopentadecanoyl-cardiolipin synthase (rxn10340_c0)
   2 Diisopentadecanoylphosphatidylglycerol <-> Glycerol + Isopentadecanoylcardiolipin (B. subtilis)  (cytosol)
   Genes: CACET_RS12940 and CACET_RS18295 and CACET_RS02875

39. palmitoyl-cardiolipin synthase (rxn10334_c0)
   2 Phosphatidylglycerol dihexadecanoyl <-> Glycerol + Palmitoylcardiolipin (B. subtilis)  (cytosol)
   Genes: CACET_RS12940 and CACET_RS18295 and CACET_RS02875

40. isotetradecanoyl-cardiolipin synthase (rxn10339_c0)
   2 Diisotetradecanoylphosphatidylglycerol <-> Glycerol + Isotetradecanoylcardiolipin (B. subtilis)  (cytosol)
   Genes: CACET_RS12940 and CACET_RS18295 and CACET_RS02875

41. anteisopentadecanoyl-cardiolipin synthase (rxn10341_c0)
   2 Dianteisopentadecanoylphosphatidylglycerol <-> Glycerol + Anteisopentadecanoylcardiolipin (B. subtilis)  (cytosol)
   Genes: CACET_RS12940 and CACET_RS18295 and CACET_RS02875

42. anteisoheptadecanoyl-glycerol-3-phosphate O-acyltransferase (rxn10206_c0), EC 2.3.1.15
   Glycerol-3-phosphate + fa12coa -> CoA + 1-anteisoheptadecanoyl-sn-glycerol 3-phosphate  (cytosol)
   Genes: CACET_RS10545

43. 12-methyl-tetra-decanoyl-ACP:[acyl-carrier-protein] transferase (rxn05451_c0), EC 2.3.1.0
   CoA + 2 H+ + 12-methyl-tetra-decanoyl-ACP <-> fa4coa + ACP  (cytosol)
   Genes: CACET_RS10090

44. anteisopentadecanoyl-glycerol-3-phosphate O-acyltransferase (rxn10209_c0), EC 2.3.1.15
   Glycerol-3-phosphate + fa4coa -> CoA + 1-anteisopentadecanoyl-sn-glycerol 3-phosphate  (cytosol)
   Genes: CACET_RS10545

45. anteisopentadecanoyl-1-acylglycerol-3-phosphate O-acyltransferase (rxn10218_c0), EC 2.3.1.51
   fa4coa + 1-anteisopentadecanoyl-sn-glycerol 3-phosphate -> CoA + H+ + 1,2-dianteisopentadecanoyl-sn-glycerol 3-phosphate  (cytosol)
   Genes: CACET_RS04420 and CACET_RS11210

46. anteisopentadecanoyl-phosphatidate cytidylyltransferase (rxn10224_c0), EC 2.7.7.41
   CTP + 1,2-dianteisopentadecanoyl-sn-glycerol 3-phosphate <-> PPi + H+ + CDP-1,2-dianteisopentadecanoylglycerol  (cytosol)
   Genes: CACET_RS09745

47. anteisopentadecanoyl-CDPdiacylglycerol-serine O-phosphatidyltransferase (rxn10230_c0), EC 2.7.8.8
   L-Serine + CDP-1,2-dianteisopentadecanoylglycerol -> CMP + 2 H+ + Dianteisopentadecanoylphosphatidylserine  (cytosol)
   Genes: CACET_RS13690

48. anteisopentadecanoyl-phosphatidylserine decarboxylase (rxn10236_c0), EC 4.1.1.65
   2 H+ + Dianteisopentadecanoylphosphatidylserine <-> CO2 + Dianteisopentadecanoylphosphatidylethanolamine  (cytosol)
   Genes: CACET_RS16285

49. anteisopentadecanoyl-CDPdiacylglycerol:sn-glycerol-3-phosphate 3-phosphatidyltransferase (rxn10263_c0), EC 2.7.8.5
   Glycerol-3-phosphate + CDP-1,2-dianteisopentadecanoylglycerol <-> CMP + Dianteisopentadecanoylphosphatidylglycerophosphate  (cytosol)
   Genes: CACET_RS09615

50. anteisopentadecanoyl-Diacylglycerol kinase (rxn10257_c0), EC 2.7.1.107
   ATP + 1,2-Dianteisopentadecanoyl-sn-glycerol <-> ADP + 1,2-dianteisopentadecanoyl-sn-glycerol 3-phosphate  (cytosol)
   Genes: CACET_RS11450

51. 12-methyl-tridecanoyl-ACP:[acyl-carrier-protein] transferase (rxn05455_c0), EC 2.3.1.0
   CoA + 2 H+ + 12-methyl-tridecanoyl-ACP <-> fa1coa + ACP  (cytosol)
   Genes: CACET_RS10090

52. isotetradecanoyl-1-acylglycerol-3-phosphate O-acyltransferase (rxn10216_c0), EC 2.3.1.51
   fa1coa + 1-isotetradecanoyl-sn-glycerol 3-phosphate -> CoA + H+ + 1,2-diisotetradecanoyl-sn-glycerol 3-phosphate  (cytosol)
   Genes: CACET_RS04420 and CACET_RS11210

53. isotetradecanoyl-phosphatidate cytidylyltransferase (rxn10222_c0), EC 2.7.7.41
   CTP + 1,2-diisotetradecanoyl-sn-glycerol 3-phosphate <-> PPi + H+ + CDP-1,2-diisotetradecanoylglycerol  (cytosol)
   Genes: CACET_RS09745

54. isotetradecanoyl-CDPdiacylglycerol-serine O-phosphatidyltransferase (rxn10228_c0), EC 2.7.8.8
   L-Serine + CDP-1,2-diisotetradecanoylglycerol -> CMP + 2 H+ + Diisotetradecanoylphosphatidylserine  (cytosol)
   Genes: CACET_RS13690

55. isotetradecanoyl-phosphatidylserine decarboxylase (rxn10234_c0), EC 4.1.1.65
   2 H+ + Diisotetradecanoylphosphatidylserine <-> CO2 + Diisotetradecanoylphosphatidylethanolamine  (cytosol)
   Genes: CACET_RS16285

56. isotetradecanoyl-CDPdiacylglycerol:sn-glycerol-3-phosphate 3-phosphatidyltransferase (rxn10261_c0), EC 2.7.8.5
   Glycerol-3-phosphate + CDP-1,2-diisotetradecanoylglycerol <-> CMP + Diisotetradecanoylphosphatidylglycerophosphate  (cytosol)
   Genes: CACET_RS09615

57. isotetradecanoyl-Diacylglycerol kinase (rxn10255_c0), EC 2.7.1.107
   ATP + 1,2-Diisotetradecanoyl-sn-glycerol <-> ADP + 1,2-diisotetradecanoyl-sn-glycerol 3-phosphate  (cytosol)
   Genes: CACET_RS11450

58. isotetradecanoyl-glycerol-3-phosphate O-acyltransferase (rxn10207_c0), EC 2.3.1.15
   Glycerol-3-phosphate + fa1coa -> CoA + 1-isotetradecanoyl-sn-glycerol 3-phosphate  (cytosol)
   Genes: CACET_RS10545

59. 15-methyl-hexa-decanoyl-ACP:[acyl-carrier-protein] transferase (rxn05454_c0), EC 2.3.1.0
   CoA + 2 H+ + 15-methyl-hexa-decanoyl-ACP <-> fa11coa + ACP  (cytosol)
   Genes: CACET_RS10090

60. isoheptadecanoyl-glycerol-3-phosphate O-acyltransferase (rxn10205_c0), EC 2.3.1.15
   Glycerol-3-phosphate + fa11coa -> CoA + 1-isoheptadecanoyl-sn-glycerol 3-phosphate  (cytosol)
   Genes: CACET_RS10545

61. isoheptadecanoyl-1-acylglycerol-3-phosphate O-acyltransferase (rxn10214_c0), EC 2.3.1.51
   fa11coa + 1-isoheptadecanoyl-sn-glycerol 3-phosphate -> CoA + H+ + 1,2-diisoheptadecanoyl-sn-glycerol 3-phosphate  (cytosol)
   Genes: CACET_RS04420 and CACET_RS11210

62. isoheptadecanoyl-Diacylglycerol kinase (rxn10253_c0), EC 2.7.1.107
   ATP + 1,2-Diisoheptadecanoyl-sn-glycerol <-> ADP + 1,2-diisoheptadecanoyl-sn-glycerol 3-phosphate  (cytosol)
   Genes: CACET_RS11450

63. isoheptadecanoyl-phosphatidate cytidylyltransferase (rxn10220_c0), EC 2.7.7.41
   CTP + 1,2-diisoheptadecanoyl-sn-glycerol 3-phosphate <-> PPi + H+ + CDP-1,2-diisoheptadecanoylglycerol  (cytosol)
   Genes: CACET_RS09745

64. isoheptadecanoyl-CDPdiacylglycerol-serine O-phosphatidyltransferase (rxn10226_c0), EC 2.7.8.8
   L-Serine + CDP-1,2-diisoheptadecanoylglycerol -> CMP + 2 H+ + Diisoheptadecanoylphosphatidylserine  (cytosol)
   Genes: CACET_RS13690

65. isoheptadecanoyl-phosphatidylserine decarboxylase (rxn10232_c0), EC 4.1.1.65
   2 H+ + Diisoheptadecanoylphosphatidylserine <-> CO2 + Diisoheptadecanoylphosphatidylethanolamine  (cytosol)
   Genes: CACET_RS16285

66. isoheptadecanoyl-CDPdiacylglycerol:sn-glycerol-3-phosphate 3-phosphatidyltransferase (rxn10259_c0), EC 2.7.8.5
   Glycerol-3-phosphate + CDP-1,2-diisoheptadecanoylglycerol <-> CMP + Diisoheptadecanoylphosphatidylglycerophosphate  (cytosol)
   Genes: CACET_RS09615

67. isoheptadecanoyl-Phosphatidylglycerophosphate phosphohydrolase (rxn10265_c0), EC 3.1.3.27
   H2O + Diisoheptadecanoylphosphatidylglycerophosphate -> Phosphate + H+ + Diisoheptadecanoylphosphatidylglycerol  (cytosol)

68. 14-methyl-pentadecanoyl-ACP:[acyl-carrier-protein] transferase (rxn05456_c0), EC 2.3.1.0
   CoA + 2 H+ + 14-methyl-pentadecanoyl-ACP <-> fa6coa + ACP  (cytosol)
   Genes: CACET_RS10090

69. isohexadecanoyl-1-acylglycerol-3-phosphate O-acyltransferase (rxn10219_c0), EC 2.3.1.51
   fa6coa + 1-isohexadecanoyl-sn-glycerol 3-phosphate -> CoA + H+ + 1,2-diisohexadecanoyl-sn-glycerol 3-phosphate  (cytosol)
   Genes: CACET_RS04420 and CACET_RS11210

70. isohexadecanoyl-phosphatidate cytidylyltransferase (rxn10225_c0), EC 2.7.7.41
   CTP + 1,2-diisohexadecanoyl-sn-glycerol 3-phosphate <-> PPi + H+ + CDP-1,2-diisohexadecanoylglycerol  (cytosol)
   Genes: CACET_RS09745

71. isohexadecanoyl-CDPdiacylglycerol-serine O-phosphatidyltransferase (rxn10231_c0), EC 2.7.8.8
   L-Serine + CDP-1,2-diisohexadecanoylglycerol -> CMP + 2 H+ + Diisohexadecanoylphosphatidylserine  (cytosol)
   Genes: CACET_RS13690

72. isohexadecanoyl-phosphatidylserine decarboxylase (rxn10237_c0), EC 4.1.1.65
   2 H+ + Diisohexadecanoylphosphatidylserine <-> CO2 + Diisohexadecanoylphosphatidylethanolamine  (cytosol)
   Genes: CACET_RS16285

73. isohexadecanoyl-CDPdiacylglycerol:sn-glycerol-3-phosphate 3-phosphatidyltransferase (rxn10264_c0), EC 2.7.8.5
   Glycerol-3-phosphate + CDP-1,2-diisohexadecanoylglycerol <-> CMP + Diisohexadecanoylphosphatidylglycerophosphate  (cytosol)
   Genes: CACET_RS09615

74. isohexadecanoyl-Diacylglycerol kinase (rxn10258_c0), EC 2.7.1.107
   ATP + 1,2-Diisohexadecanoyl-sn-glycerol <-> ADP + 1,2-diisohexadecanoyl-sn-glycerol 3-phosphate  (cytosol)
   Genes: CACET_RS11450

75. isohexadecanoyl-glycerol-3-phosphate O-acyltransferase (rxn10210_c0), EC 2.3.1.15
   Glycerol-3-phosphate + fa6coa -> CoA + 1-isohexadecanoyl-sn-glycerol 3-phosphate  (cytosol)
   Genes: CACET_RS10545

76. 3-methylbutanoyl-CoA:[acyl-carrier-protein] transferase (rxn05383_c0), EC 2.3.1.0
   Isovaleryl-CoA + ACP <-> CoA + H+ + isovaleryl-ACP  (cytosol)
   Genes: CACET_RS10090

77. 3-methylbutanoyl-ACP:malonyl-[acyl-carrier-protein] C-acyltransferase (decarboxylating) (rxn05384_c0), EC 2.3.1.0
   Malonyl-acyl-carrierprotein- + isovaleryl-ACP -> CO2 + ACP + 5-methyl-3-oxo-hexanoyl-ACP  (cytosol)
   Genes: CACET_RS10075 and CACET_RS10100

78. 5-methyl-3-oxo-hexanoyl-ACP:NADP+ oxidoreductase (rxn05385_c0), EC 1.1.1.0
   NADPH + H+ + 5-methyl-3-oxo-hexanoyl-ACP <-> NADP + 5-methyl-3-hydroxy-hexanoyl-ACP  (cytosol)
   Genes: CACET_RS02105 and CACET_RS10085

79. 5-methyl-3-hydroxy-hexanoyl-ACP hydro-lyase (rxn05386_c0), EC 4.2.1.0
   5-methyl-3-hydroxy-hexanoyl-ACP -> H2O + 5-methyl-trans-hex-2-enoyl-ACP  (cytosol)

80. 5-methyl-trans-hex-2-enoyl-ACP:NAD+ oxidoreductase (A-specific) (rxn05439_c0), EC 1.3.1.0
   NADH + H+ + 5-methyl-trans-hex-2-enoyl-ACP -> NAD + 5-methyl-hexanoyl-ACP  (cytosol)

81. 5-methyl-hexanoyl-ACP:malonyl-[acyl-carrier-protein] C-acyltransferase (decarboxylating) (rxn05388_c0), EC 2.3.1.0
   Malonyl-acyl-carrierprotein- + 5-methyl-hexanoyl-ACP -> CO2 + ACP + 7-methyl-3-oxo-octanoyl-ACP  (cytosol)
   Genes: CACET_RS10075 and CACET_RS10100

82. 7-methyl-3-oxo-octanoyl-ACP:NADP+ oxidoreductase (rxn05389_c0), EC 1.1.1.0
   NADPH + H+ + 7-methyl-3-oxo-octanoyl-ACP <-> NADP + 7-methyl-3-hydroxy-octanoyl-ACP  (cytosol)
   Genes: CACET_RS02105 and CACET_RS10085

83. 7-methyl-3-hydroxy-octanoyl-ACP hydro-lyase (rxn05390_c0), EC 4.2.1.0
   7-methyl-3-hydroxy-octanoyl-ACP -> H2O + 7-methyl-trans-oct-2-enoyl-ACP  (cytosol)

84. 7-methyl-trans-oct-2-enoyl-ACP:NAD+ oxidoreductase (A-specific) (rxn05440_c0), EC 1.3.1.0
   NADH + H+ + 7-methyl-trans-oct-2-enoyl-ACP -> NAD + 7-methyl-octanoyl-ACP  (cytosol)

85. 7-methyl-octanoyl-ACP:malonyl-[acyl-carrier-protein] C-acyltransferase (decarboxylating) (rxn05392_c0), EC 2.3.1.0
   Malonyl-acyl-carrierprotein- + 7-methyl-octanoyl-ACP -> CO2 + ACP + 9-methyl-3-oxo-decanoyl-ACP  (cytosol)
   Genes: CACET_RS10075 and CACET_RS10100

86. 9-methyl-3-oxo-decanoyl-ACP:NADP+ oxidoreductase (rxn05393_c0), EC 1.1.1.0
   NADPH + H+ + 9-methyl-3-oxo-decanoyl-ACP <-> NADP + 9-methyl-3-hydroxy-decanoyl-ACP  (cytosol)
   Genes: CACET_RS02105 and CACET_RS10085

87. 9-methyl-3-hydroxy-decanoyl-ACP hydro-lyase (rxn05394_c0), EC 4.2.1.0
   9-methyl-3-hydroxy-decanoyl-ACP -> H2O + 9-methyl-trans-dec-2-enoyl-ACP  (cytosol)

88. 9-methyl-trans-dec-2-enoyl-ACP:NAD+ oxidoreductase (A-specific) (rxn05441_c0), EC 1.3.1.0
   NADH + H+ + 9-methyl-trans-dec-2-enoyl-ACP -> NAD + 9-methyl-decanoyl-ACP  (cytosol)

89. 9-methyl-decanoyl-ACP:malonyl-[acyl-carrier-protein] C-acyltransferase (decarboxylating) (rxn05396_c0), EC 2.3.1.0
   Malonyl-acyl-carrierprotein- + 9-methyl-decanoyl-ACP -> CO2 + ACP + 11-methyl-3-oxo-dodecanoyl-ACP  (cytosol)
   Genes: CACET_RS10075 and CACET_RS10100

90. 11-methyl-3-oxo-dodecanoyl-ACP:NADP+ oxidoreductase (rxn05397_c0), EC 1.1.1.0
   NADPH + H+ + 11-methyl-3-oxo-dodecanoyl-ACP <-> NADP + 11-methyl-3-hydroxy-dodecanoyl-ACP  (cytosol)
   Genes: CACET_RS02105 and CACET_RS10085

91. 11-methyl-3-hydroxy-dodecanoyl-ACP hydro-lyase (rxn05398_c0), EC 4.2.1.0
   11-methyl-3-hydroxy-dodecanoyl-ACP -> H2O + 11-methyl-trans-dodec-2-enoyl-ACP  (cytosol)

92. 11-methyl-trans-dodec-2-enoyl-ACP:NAD+ oxidoreductase (A-specific) (rxn05442_c0), EC 1.3.1.0
   NADH + H+ + 11-methyl-trans-dodec-2-enoyl-ACP -> NAD + 11-methyl-dodecanoyl-ACP  (cytosol)

93. 11-methyl-dodecanoyl-ACP:malonyl-[acyl-carrier-protein] C-acyltransferase (decarboxylating) (rxn05400_c0), EC 2.3.1.0
   Malonyl-acyl-carrierprotein- + 11-methyl-dodecanoyl-ACP -> CO2 + ACP + 13-methyl-3-oxo-tetra-decanoyl-ACP  (cytosol)
   Genes: CACET_RS10075 and CACET_RS10100

94. 13-methyl-3-oxo-tetra-decanoyl-ACP:NADP+ oxidoreductase (rxn05401_c0), EC 1.1.1.0
   NADPH + H+ + 13-methyl-3-oxo-tetra-decanoyl-ACP <-> NADP + 13-methyl-3-hydroxy-tetra-decanoyl-ACP  (cytosol)
   Genes: CACET_RS02105 and CACET_RS10085

95. 13-methyl-3-hydroxy-tetra-decanoyl-ACP hydro-lyase (rxn05402_c0), EC 4.2.1.0
   13-methyl-3-hydroxy-tetra-decanoyl-ACP -> H2O + 13-methyl-trans-tetra-dec-2-enoyl-ACP  (cytosol)

96. 13-methyl-trans-tetra-dec-2-enoyl-ACP:NAD+ oxidoreductase (A-specific) (rxn05443_c0), EC 1.3.1.0
   NADH + H+ + 13-methyl-trans-tetra-dec-2-enoyl-ACP -> NAD + 13-methyl-tetra-decanoyl-ACP  (cytosol)

97. 13-methyl-tetra-decanoyl-ACP:malonyl-[acyl-carrier-protein] C-acyltransferase (decarboxylating) (rxn05404_c0), EC 2.3.1.0
   Malonyl-acyl-carrierprotein- + 13-methyl-tetra-decanoyl-ACP -> CO2 + ACP + 15-methyl-3-oxo-hexa-decanoyl-ACP  (cytosol)
   Genes: CACET_RS10075 and CACET_RS10100

98. 15-methyl-3-oxo-hexa-decanoyl-ACP:NADP+ oxidoreductase (rxn05405_c0), EC 1.1.1.0
   NADPH + H+ + 15-methyl-3-oxo-hexa-decanoyl-ACP <-> NADP + 15-methyl-3-hydroxy-hexa-decanoyl-ACP  (cytosol)
   Genes: CACET_RS02105 and CACET_RS10085

99. 15-methyl-3-hydroxy-hexa-decanoyl-ACP hydro-lyase (rxn05406_c0), EC 4.2.1.0
   15-methyl-3-hydroxy-hexa-decanoyl-ACP -> H2O + 15-methyl-trans-hexa-dec-2-enoyl-ACP  (cytosol)

100. 15-methyl-trans-hexa-dec-2-enoyl-ACP:NAD+ oxidoreductase (A-specific) (rxn05444_c0), EC 1.3.1.0
   NADH + H+ + 15-methyl-trans-hexa-dec-2-enoyl-ACP -> NAD + 15-methyl-hexa-decanoyl-ACP  (cytosol)

101. 4-methyl-3-oxo-pentanoyl-ACP:NADP+ oxidoreductase (rxn05410_c0), EC 1.1.1.0
   NADPH + H+ + 4-methyl-3-oxo-pentanoyl-ACP <-> NADP + 4-methyl-3-hydroxy-pentanoyl-ACP  (cytosol)
   Genes: CACET_RS02105 and CACET_RS10085

102. 4-methyl-3-oxo-hexanoyl-ACP:NADP+ oxidoreductase (rxn05360_c0), EC 1.1.1.0
   NADPH + H+ + 4-methyl-3-oxo-hexanoyl-ACP <-> NADP + 4-methyl-3-hydroxy-hexanoyl-ACP  (cytosol)
   Genes: CACET_RS02105 and CACET_RS10085

103. 4-methyl-3-hydroxy-hexanoyl-ACP hydro-lyase (rxn05361_c0), EC 4.2.1.0
   4-methyl-3-hydroxy-hexanoyl-ACP -> H2O + 4-methyl-trans-hex-2-enoyl-ACP  (cytosol)